MapMan bin: Protein modification > phosphorylation > CMGC protein kinase superfamily > protein kinase (MAPK)
Species: Cucumis sativus
Database: MapMan bin assignment (MapMan store resource 536)
Identifier: 18.4.3.6
Parent bin: Protein modification > phosphorylation > CMGC protein kinase superfamily

Genes assigned to this bin (13):
- csav3_6g005430
- csav3_5g002510
- csav3_6g038080
- csav3_2g029000
- csav3_4g005480
- csav3_1g004260
- csav3_1g007060
- csav3_6g015840
- csav3_6g032360
- csav3_1g012740
- csav3_6g000830
- csav3_1g033530
- csav3_4g007970
